Organism: Streptomyces bingchenggensis BCW-1. Proteins placed by automatic annotation (unreviewed entries).

Sub-pathway: IMP from 5-formamido-1-(5-phospho-D-ribosyl)imidazole-4-carboxamide
Step 1 of 1: IMP cyclohydrolase (EC 3.5.4.10); phosphoribosylaminoimidazolecarboxamide formyltransferase (EC 2.1.2.3). Genes: purH (SBI_04755, D7BZD9)
  IMP + H2O = 5-formamido-1-(5-phospho-D-ribosyl)imidazole-4-carboxamide [RHEA:18445]
  (6R)-10-formyltetrahydrofolate + 5-amino-1-(5-phospho-beta-D-ribosyl)imidazole-4-carboxamide = 5-formamido-1-(5-phospho-D-ribosyl)imidazole-4-carboxamide + (6S)-5,6,7,8-tetrahydrofolate [RHEA:22192]

Sub-pathway: N(1)-(5-phospho-D-ribosyl)glycinamide from 5-phospho-alpha-D-ribose 1-diphosphate
Step 1 of 2: amidophosphoribosyltransferase (EC 2.4.2.14). Genes: purF (SBI_05729, D7CEF3)
  5-phospho-beta-D-ribosylamine + L-glutamate + diphosphate = 5-phospho-alpha-D-ribose 1-diphosphate + L-glutamine + H2O [RHEA:14905]
Step 2 of 2: phosphoribosylamine--glycine ligase (EC 6.3.4.13). Genes: purD (SBI_05712, D7CED6)
  5-phospho-beta-D-ribosylamine + glycine + ATP = N(1)-(5-phospho-beta-D-ribosyl)glycinamide + ADP + phosphate + H(+) [RHEA:17453]

Sub-pathway: N(2)-formyl-N(1)-(5-phospho-D-ribosyl)glycinamide from N(1)-(5-phospho-D-ribosyl)glycinamide (10-formyl THF route)
Step 1 of 1: phosphoribosylglycinamide formyltransferase 1 (EC 2.1.2.2). Genes: purN (SBI_04756, D7BZE0)
  N(1)-(5-phospho-beta-D-ribosyl)glycinamide + (6R)-10-formyltetrahydrofolate = N(2)-formyl-N(1)-(5-phospho-beta-D-ribosyl)glycinamide + (6S)-5,6,7,8-tetrahydrofolate + H(+) [RHEA:15053]

Sub-pathway: 5-amino-1-(5-phospho-D-ribosyl)imidazole from N(2)-formyl-N(1)-(5-phospho-D-ribosyl)glycinamide
Step 1 of 2: phosphoribosylformylglycinamidine synthase (EC 6.3.5.3). Genes: purS (SBI_05724, D7CEE8), purL (SBI_05726, D7CEF0)
  N(2)-formyl-N(1)-(5-phospho-beta-D-ribosyl)glycinamide + L-glutamine + ATP + H2O = 2-formamido-N(1)-(5-O-phospho-beta-D-ribosyl)acetamidine + L-glutamate + ADP + phosphate + H(+) [RHEA:17129]
Step 1 of 2: phosphoribosylformylglycinamidine synthase (EC 6.3.5.3); glutaminase (EC 3.5.1.2). Genes: purQ (SBI_05725, D7CEE9)
  N(2)-formyl-N(1)-(5-phospho-beta-D-ribosyl)glycinamide + L-glutamine + ATP + H2O = 2-formamido-N(1)-(5-O-phospho-beta-D-ribosyl)acetamidine + L-glutamate + ADP + phosphate + H(+) [RHEA:17129]
  L-glutamine + H2O = L-glutamate + NH4(+) [RHEA:15889]
Step 2 of 2: phosphoribosylformylglycinamidine cyclo-ligase (EC 6.3.3.1). Genes: purM (SBI_05730, D7CEF4)
  2-formamido-N(1)-(5-O-phospho-beta-D-ribosyl)acetamidine + ATP = 5-amino-1-(5-phospho-beta-D-ribosyl)imidazole + ADP + phosphate + H(+) [RHEA:23032]

Sub-pathway: 5-amino-1-(5-phospho-D-ribosyl)imidazole-4-carboxylate from 5-amino-1-(5-phospho-D-ribosyl)imidazole (N5-CAIR route)
Step 1 of 2: 5-(carboxyamino)imidazole ribonucleotide synthase (EC 6.3.4.18). Genes: purK (SBI_04514, D7BX61)
  5-amino-1-(5-phospho-beta-D-ribosyl)imidazole + hydrogencarbonate + ATP = 5-carboxyamino-1-(5-phospho-D-ribosyl)imidazole + ADP + phosphate + 2 H(+) [RHEA:19317]
Step 2 of 2: 5-(carboxyamino)imidazole ribonucleotide mutase (EC 5.4.99.18). Genes: purE (SBI_04513, D7BVN2)
  5-carboxyamino-1-(5-phospho-D-ribosyl)imidazole + H(+) = 5-amino-1-(5-phospho-D-ribosyl)imidazole-4-carboxylate [RHEA:13193]

Sub-pathway: 5-amino-1-(5-phospho-D-ribosyl)imidazole-4-carboxamide from 5-amino-1-(5-phospho-D-ribosyl)imidazole-4-carboxylate
Step 1 of 2: phosphoribosylaminoimidazolesuccinocarboxamide synthase (EC 6.3.2.6). Genes: purC (SBI_05716, D7CEE0)
  5-amino-1-(5-phospho-D-ribosyl)imidazole-4-carboxylate + L-aspartate + ATP = (2S)-2-[5-amino-1-(5-phospho-beta-D-ribosyl)imidazole-4-carboxamido]succinate + ADP + phosphate + 2 H(+) [RHEA:22628]
Step 2 of 2: adenylosuccinate lyase (EC 4.3.2.2). Genes: purB (SBI_08850, D7BY88)
  (2S)-2-[5-amino-1-(5-phospho-beta-D-ribosyl)imidazole-4-carboxamido]succinate = 5-amino-1-(5-phospho-beta-D-ribosyl)imidazole-4-carboxamide + fumarate [RHEA:23920]
  N(6)-(1,2-dicarboxyethyl)-AMP = fumarate + AMP [RHEA:16853]

Sub-pathway: formate from 10-formyl-5,6,7,8-tetrahydrofolate
Step 1 of 1: formyltetrahydrofolate deformylase (EC 3.5.1.10). Genes: purU (SBI_04837, D7C156)
  (6R)-10-formyltetrahydrofolate + H2O = (6S)-5,6,7,8-tetrahydrofolate + formate + H(+) [RHEA:19833]

Pathway: IMP biosynthesis via de novo pathway (purine metabolism) in Streptomyces bingchenggensis BCW-1.
